A KEGG organism pathway
Organism: Bradyrhizobium roseum (Prokaryotes > Bacteria > Alphaproteobacteria > Bradyrhizobium)
Derived from the reference map by orthology, which does not show that the pathway is active here.
Only part of this genome's gene assignments is listed here.

Genes:
rpoB (QUH67_13915): DNA-directed RNA polymerase subunit beta [K03043; EC 2.7.7.6]
rpoC (QUH67_13920): DNA-directed RNA polymerase subunit beta' [K03046; EC 2.7.7.6]
rpoZ (QUH67_15380): DNA-directed RNA polymerase subunit omega [K03060; EC 2.7.7.6]

Name of this pathway: RNA polymerase - Bradyrhizobium roseum
KEGG pathway bros03020
Class: Genetic Information Processing > Transcription
